One subsystem of EMBL GEMs Erythrobacter luteus KA37, a genome-scale metabolic model of Erythrobacter luteus KA37: 4 reactions and 2 genes.
The model file names no subsystems; reactions are grouped by the subsystem or pathway that their identifiers have in BiGG, VMH, KEGG or MetaCyc, so a group may be only a fragment of its pathway.

1. 2 Methylprop 2 enoyl CoA  2 Methylbut 2 enoyl CoA, EC 4.2.1.17
   H2O + Trans-2-Methylbut-2-enoyl-CoA <=> (S)-3-Hydroxy-2-methylbutyryl-CoA  (cytosol)

2. 3 hydroxyacyl CoA dehydrogenase  2 Methylacetoacetyl CoA, EC 1.1.1.35
   NAD+ + (S)-3-Hydroxy-2-methylbutyryl-CoA <=> H+ + NADH + 2-Methyl-3-acetoacetyl-CoA  (cytosol)
   Genes: WP_047003204.1

3. 2-Methylacetyl-CoA thiolase, EC 2.3.1.9
   CoA + 2-Methyl-3-acetoacetyl-CoA => Acetyl-CoA + Propanoyl-CoA  (cytosol)
   Genes: WP_047003203.1

4. 2-oxoisovalerate dehydrogenase (acylating; 3-methyl-2-oxopentanoate), EC 1.2.1.25
   (S)-3-Methyl-2-oxopentanoate + CoA + NAD+ => CO2 + NADH + 2-Methylbutanoyl-CoA  (cytosol)

Subsystem: Valine, leucine and isoleucine degradation